Organism: Schrenkiella parvula
Source: MapMan bin assignment (PLAZA 5.0)

Genes assigned to this bin (23):
Sp1g26030, Sp1g39800, Sp2g05480, Sp2g16130, Sp2g23870, Sp2g24280, Sp3g01220, Sp3g13230, Sp3g16630, Sp4g13540, Sp4g19280, Sp4g27720, Sp5g14290, Sp5g16170, Sp5g22190, Sp5g23910, Sp5g24820, Sp5g27080, Sp6g14160, Sp6g34620, Sp6g34880, Sp7g00880, Sp7g15650

MapMan bin: RNA biosynthesis > transcriptional regulation > transcription factor (TCP)
Identifier: 15.5.19
Parent bin: RNA biosynthesis > transcriptional regulation
